EMBL GEMs Rhizobium rhizogenes NBRC 13257: Membrane Lipid Metabolism
Organism: Rhizobium rhizogenes NBRC 13257
59 reactions and 38 genes.
The model file names no subsystems; reactions are grouped by the subsystem or pathway that their identifiers have in BiGG, VMH, KEGG or MetaCyc, so a group may be only a fragment of its pathway.

- Butanoyl-CoA + Flavin adenine dinucleotide oxidized <-> Crotonoyl-CoA + Flavin adenine dinucleotide reduced in the cytosol. Acyl-CoA dehydrogenase (butanoyl-CoA) (EC 1.3.99.3), encoded by WP_015917666.1 or WP_034518683.1 or WP_034520213.1 or WP_042477733.1.
- (S)-3-Hydroxybutanoyl-CoA <-> Crotonoyl-CoA + H2O in the cytosol. 3-hydroxyacyl-CoA dehydratase (3-hydroxybutanoyl-CoA) (EC 4.2.1.55), encoded by WP_007688901.1 or WP_007703718.1 or WP_012650863.1 or WP_012651352.1 or WP_042477728.1.
- Flavin adenine dinucleotide oxidized + Hexanoyl-CoA (n-C6:0CoA) <-> Flavin adenine dinucleotide reduced + Trans-Hex-2-enoyl-CoA in the cytosol. Acyl-CoA dehydrogenase (hexanoyl-CoA) (EC 1.3.99.3), encoded by WP_015917666.1 or WP_034518683.1 or WP_034520213.1 or WP_042477733.1.
- (S)-3-Hydroxyhexanoyl-CoA <-> H2O + Trans-Hex-2-enoyl-CoA in the cytosol. 3-hydroxyacyl-CoA dehydratase (3-hydroxyhexanoyl-CoA) (EC 4.2.1.74), encoded by WP_007688901.1 or WP_007703718.1 or WP_012650863.1 or WP_012651352.1 or WP_042477728.1.
- Flavin adenine dinucleotide oxidized + Octanoyl-CoA (n-C8:0CoA) <-> Flavin adenine dinucleotide reduced + Trans-Oct-2-enoyl-CoA in the cytosol. Acyl-CoA dehydrogenase (octanoyl-CoA) (EC 1.3.99.3), encoded by WP_015917666.1 or WP_034518683.1 or WP_034520213.1.
- (S)-3-Hydroxyoctanoyl-CoA <-> H2O + Trans-Oct-2-enoyl-CoA in the cytosol. 3-hydroxyacyl-CoA dehydratase (3-hydroxyoctanoyl-CoA) (EC 4.2.1.74), encoded by WP_007688901.1 or WP_007703718.1 or WP_012650863.1 or WP_012651352.1 or WP_042477728.1.
- Dodecanoyl-CoA (n-C12:0CoA) + Flavin adenine dinucleotide oxidized -> Trans-Dodec-2-enoyl-CoA + Flavin adenine dinucleotide reduced in the cytosol. Acyl-CoA dehydrogenase (dodecanoyl-CoA) (EC 1.3.99.3), encoded by WP_015917666.1 or WP_034518683.1 or WP_034520213.1.
- (S)-3-Hydroxydodecanoyl-CoA <-> Trans-Dodec-2-enoyl-CoA + H2O in the cytosol. 3-hydroxyacyl-CoA dehydratase (3-hydroxydodecanoyl-CoA) (EC 4.2.1.74), encoded by WP_007688901.1 or WP_007703718.1 or WP_012650863.1 or WP_012651352.1 or WP_042477728.1.
- Flavin adenine dinucleotide oxidized + Tetradecanoyl-CoA (n-C14:0CoA) <-> Flavin adenine dinucleotide reduced + Trans-Tetradec-2-enoyl-CoA in the cytosol. Acyl-CoA dehydrogenase (tetradecanoyl-CoA) (EC 1.3.99.3), encoded by WP_015917666.1 or WP_034518683.1 or WP_034520213.1.
- Tetradecenoyl-CoA (n-C14:1CoA) <-> Trans-Tetradec-2-enoyl-CoA in the cytosol. 3-cis-2-trans-enoyl-CoA isomerase (EC 5.3.3.8), encoded by WP_007688901.1 or WP_007695468.1 or WP_007703718.1 or WP_012651352.1 or WP_042477728.1.
- (S)-3-Hydroxytetradecanoyl-CoA <-> H2O + Trans-Tetradec-2-enoyl-CoA in the cytosol. 3-hydroxyacyl-CoA dehydratase (3-hydroxytetradecanoyl-CoA) (EC 4.2.1.74), encoded by WP_007688901.1 or WP_007703718.1 or WP_012650863.1 or WP_012651352.1 or WP_042477728.1.
- Flavin adenine dinucleotide oxidized + Stearoyl-CoA (n-C18:0CoA) <-> Flavin adenine dinucleotide reduced + Trans-Octadec-2-enoyl-CoA in the cytosol. Acyl-CoA dehydrogenase (octadecanoyl-CoA), encoded by WP_015917666.1 or WP_034518683.1 or WP_034520213.1.
- Octadecenoyl-CoA (n-C18:1CoA) <-> Trans-Octadec-2-enoyl-CoA in the cytosol. 3-cis-2-trans-enoyl-CoA isomerase (EC 5.3.3.8), encoded by WP_007688901.1 or WP_007695468.1 or WP_007703718.1 or WP_012651352.1 or WP_042477728.1.
- (S)-3-Hydroxyoctadecanoyl-CoA <-> H2O + Trans-Octadec-2-enoyl-CoA in the cytosol. 3-hydroxyacyl-CoA dehydratase (3-hydroxyoctadecanoyl-CoA) (EC 4.2.1.134), encoded by WP_007688901.1 or WP_007703718.1 or WP_012651352.1 or WP_042477728.1.
- Hexadecenoyl-CoA (n-C16:1CoA) <-> Trans-Hexadec-2-enoyl-CoA in the cytosol. 3-cis-2-trans-enoyl-CoA isomerase (EC 5.3.3.8), encoded by WP_007688901.1 or WP_007695468.1 or WP_007703718.1 or WP_012651352.1 or WP_042477728.1.
- Flavin adenine dinucleotide oxidized + Palmitoyl-CoA (n-C16:0CoA) <-> Flavin adenine dinucleotide reduced + Trans-Hexadec-2-enoyl-CoA in the cytosol. Acyl-CoA dehydrogenase (hexadecanoyl-CoA) (EC 1.3.99.3), encoded by WP_015917666.1 or WP_034518683.1 or WP_034520213.1.
- (S)-3-Hydroxyhexadecanoyl-CoA <-> H2O + Trans-Hexadec-2-enoyl-CoA in the cytosol. 3-hydroxyacyl-CoA dehydratase (3-hydroxyhexadecanoyl-CoA) (EC 4.2.1.74), encoded by WP_007688901.1 or WP_007703718.1 or WP_012650863.1 or WP_012651352.1 or WP_042477728.1.
- 2 Acetyl-CoA <-> Acetoacetyl-CoA + Coenzyme A in the cytosol. Acetyl-CoA C-acetyltransferase (EC 2.3.1.9), encoded by WP_007692300.1 or WP_034520215.1 or WP_042474368.1 or WP_042476715.1.
- Acetoacetyl-CoA + H+ + Nicotinamide adenine dinucleotide - reduced <-> (S)-3-Hydroxybutanoyl-CoA + Nicotinamide adenine dinucleotide in the cytosol. 3-hydroxyacyl-CoA dehydrogenase (acetoacetyl-CoA) (EC 1.1.1.35), encoded by WP_007693639.1 or WP_042476690.1 or WP_042476927.1.
- (S)-3-Hydroxybutanoyl-CoA + Nicotinamide adenine dinucleotide -> Acetoacetyl-CoA + H+ + Nicotinamide adenine dinucleotide - reduced in the cytosol. 3-hydroxyacyl-CoA dehydrogenase (acetoacetyl-CoA) (EC 1.1.1.35), encoded by WP_007695468.1.
- Acetoacetyl-CoA + Coenzyme A -> 2 Acetyl-CoA in the cytosol. 3-ketoacyl-CoA thiolase (EC 2.3.1.9), encoded by WP_042471474.1.
- Acetyl-CoA + Butanoyl-CoA <-> 3-Oxohexanoyl-CoA + Coenzyme A in the cytosol. Acetyl-CoA C-acyltransferase (butanoyl-CoA) (r) (EC 2.3.1.9), encoded by WP_034520215.1.
- 3-Oxohexanoyl-CoA + H+ + Nicotinamide adenine dinucleotide - reduced <-> (S)-3-Hydroxyhexanoyl-CoA + Nicotinamide adenine dinucleotide in the cytosol. 3-hydroxyacyl-CoA dehydrogenase (3-oxohexanoyl-CoA) (EC 1.1.1.35), encoded by WP_007693639.1 or WP_042476690.1 or WP_042476927.1.
- (S)-3-Hydroxyhexanoyl-CoA + Nicotinamide adenine dinucleotide -> 3-Oxohexanoyl-CoA + H+ + Nicotinamide adenine dinucleotide - reduced in the cytosol. 3-hydroxyacyl-CoA dehydrogenase (3-oxohexanoyl-CoA) (EC 1.1.1.35), encoded by WP_007695468.1.
- Acetyl-CoA + Hexanoyl-CoA (n-C6:0CoA) <-> 3-Oxooctanoyl-CoA + Coenzyme A in the cytosol. Acetyl-CoA C-acyltransferase (hexanoyl-CoA) (r) (EC 2.3.1.9), encoded by WP_034520215.1.
- 3-Oxooctanoyl-CoA + H+ + Nicotinamide adenine dinucleotide - reduced <-> (S)-3-Hydroxyoctanoyl-CoA + Nicotinamide adenine dinucleotide in the cytosol. 3-hydroxyacyl-CoA dehydrogenase (3-oxooctanoyl-CoA) (EC 1.1.1.35), encoded by WP_007693639.1 or WP_042476690.1 or WP_042476927.1.
- (S)-3-Hydroxyoctanoyl-CoA + Nicotinamide adenine dinucleotide -> 3-Oxooctanoyl-CoA + H+ + Nicotinamide adenine dinucleotide - reduced in the cytosol. 3-hydroxyacyl-CoA dehydrogenase (3-oxooctanoyl-CoA) (EC 1.1.1.35), encoded by WP_007695468.1.
- Acetyl-CoA + Octanoyl-CoA (n-C8:0CoA) <-> 3-Oxodecanoyl-CoA + Coenzyme A in the cytosol. Acetyl-CoA C-acyltransferase (octanoyl-CoA) (r) (EC 2.3.1.9), encoded by WP_034520215.1.
- 3-Oxodecanoyl-CoA + H+ + Nicotinamide adenine dinucleotide - reduced <-> (S)-3-Hydroxydecanoyl-CoA + Nicotinamide adenine dinucleotide in the cytosol. 3-hydroxyacyl-CoA dehydrogenase (3-oxodecanoyl-CoA) (EC 1.1.1.35), encoded by WP_007693639.1 or WP_042476690.1 or WP_042476927.1.
- (S)-3-Hydroxydecanoyl-CoA <-> Trans-Dec-2-enoyl-CoA + H2O in the cytosol. 3-hydroxyacyl-CoA dehydratase (3-hydroxydecanoyl-CoA) (EC 4.2.1.74), encoded by WP_007688901.1 or WP_007703718.1 or WP_012650863.1 or WP_012651352.1 or WP_042477728.1.
- Decanoyl-CoA (n-C10:0CoA) + Flavin adenine dinucleotide oxidized <-> Trans-Dec-2-enoyl-CoA + Flavin adenine dinucleotide reduced in the cytosol. Acyl-CoA dehydrogenase (decanoyl-CoA) (EC 1.3.99.3), encoded by WP_015917666.1 or WP_034518683.1 or WP_034520213.1.
- (S)-3-Hydroxydecanoyl-CoA + Nicotinamide adenine dinucleotide -> 3-Oxodecanoyl-CoA + H+ + Nicotinamide adenine dinucleotide - reduced in the cytosol. 3-hydroxyacyl-CoA dehydrogenase (3-oxodecanoyl-CoA) (EC 1.1.1.35), encoded by WP_007695468.1.
- Acetyl-CoA + Dodecanoyl-CoA (n-C12:0CoA) <-> 3-Oxotetradecanoyl-CoA + Coenzyme A in the cytosol. Acetyl-CoA C-acyltransferase (dodecanoyl-CoA) (r) (EC 2.3.1.9), encoded by WP_034520215.1.
- 3-Oxotetradecanoyl-CoA + H+ + Nicotinamide adenine dinucleotide - reduced <-> (S)-3-Hydroxytetradecanoyl-CoA + Nicotinamide adenine dinucleotide in the cytosol. 3-hydroxyacyl-CoA dehydrogenase (3-oxotetradecanoyl-CoA) (EC 1.1.1.35), encoded by WP_007693639.1 or WP_042476690.1 or WP_042476927.1.
- (S)-3-Hydroxytetradecanoyl-CoA + Nicotinamide adenine dinucleotide -> 3-Oxotetradecanoyl-CoA + H+ + Nicotinamide adenine dinucleotide - reduced in the cytosol. 3-hydroxyacyl-CoA dehydrogenase (3-oxotetradecanoyl-CoA) (EC 1.1.1.35), encoded by WP_007695468.1.
- Acetyl-CoA + Tetradecanoyl-CoA (n-C14:0CoA) <-> 3-Oxohexadecanoyl-CoA + Coenzyme A in the cytosol. Acetyl-CoA C-acyltransferase (tetradecanoyl-CoA) (r) (EC 2.3.1.9), encoded by WP_034520215.1.
- 3-Oxohexadecanoyl-CoA + H+ + Nicotinamide adenine dinucleotide - reduced <-> (S)-3-Hydroxyhexadecanoyl-CoA + Nicotinamide adenine dinucleotide in the cytosol. 3-hydroxyacyl-CoA dehydrogenase (3-oxohexadecanoyl-CoA) (EC 1.1.1.35), encoded by WP_007693639.1 or WP_042476690.1 or WP_042476927.1.
- (S)-3-Hydroxyhexadecanoyl-CoA + Nicotinamide adenine dinucleotide -> 3-Oxohexadecanoyl-CoA + H+ + Nicotinamide adenine dinucleotide - reduced in the cytosol. 3-hydroxyacyl-CoA dehydrogenase (3-oxohexadecanoyl-CoA) (EC 1.1.1.35), encoded by WP_007695468.1.
- 3-Oxooctadecanoyl-CoA + Coenzyme A <-> Acetyl-CoA + Palmitoyl-CoA (n-C16:0CoA) in the cytosol. Acetyl-CoA acyltransferase (hexadecanoyl-CoA), (r), encoded by WP_034520215.1.
- Acetyl-CoA + ATP + Bicarbonate -> ADP + H+ + Malonyl-CoA + Phosphate in the cytosol. Acetyl-CoA carboxylase (EC 6.4.1.2), encoded by (WP_007691977.1 and WP_007698612.1 and WP_012652597.1 and WP_034518650.1) or (WP_007698612.1 and WP_012652597.1 and WP_034518650.1 and WP_037221999.1).
- Acyl carrier protein + Malonyl-CoA <-> Coenzyme A + Malonyl-[acyl-carrier protein] in the cytosol. Malonyl-CoA-ACP transacylase (EC 2.3.1.86), encoded by WP_007702482.1.
- Acetoacetyl-ACP + 14 H+ + 4 Malonyl-[acyl-carrier protein] + 10 Nicotinamide adenine dinucleotide phosphate - reduced -> 4 Acyl carrier protein + 4 CO2 + Dodecanoyl-ACP (n-C12:0ACP) + 5 H2O + 10 Nicotinamide adenine dinucleotide phosphate in the cytosol. Fatty acid biosynthesis (n-C12:0), encoded by (WP_007690318.1 and WP_007690319.1 and WP_007690321.1 and WP_007702484.1) or (WP_007690318.1 and WP_007690319.1 and WP_007696697.1 and WP_007702484.1) or (WP_007690318.1 and WP_007690321.1 and WP_007702484.1 and WP_034518822.1) or (WP_007690318.1 and WP_007696697.1 and WP_007702484.1 and WP_034518822.1).
- Acyl carrier protein + Acetyl-CoA <-> Acetyl-ACP + Coenzyme A in the cytosol. Acetyl-CoA ACP transacylase (EC 2.3.1.86), encoded by WP_007690319.1 or WP_007692774.1 or WP_034518822.1 or WP_034520346.1 or (WP_003502080.1 and WP_007692774.1).
- Acetyl-ACP + H+ + Malonyl-[acyl-carrier protein] -> Acyl carrier protein + Acetoacetyl-ACP + CO2 in the cytosol. Beta-ketoacyl-ACP synthase (EC 2.3.1.86), encoded by WP_007690319.1 or WP_007692774.1 or WP_012651687.1 or WP_034518822.1 or (WP_034520346.1 and WP_042475513.1).
- Acetoacetyl-ACP + 17 H+ + 5 Malonyl-[acyl-carrier protein] + 12 Nicotinamide adenine dinucleotide phosphate - reduced -> 5 Acyl carrier protein + 5 CO2 + 6 H2O + Myristoyl-ACP (n-C14:0ACP) + 12 Nicotinamide adenine dinucleotide phosphate in the cytosol. Fatty acid biosynthesis (n-C14:0), encoded by (WP_007690318.1 and WP_007690319.1 and WP_007690321.1 and WP_007702484.1) or (WP_007690318.1 and WP_007690319.1 and WP_007696697.1 and WP_007702484.1) or (WP_007690318.1 and WP_007690321.1 and WP_007702484.1 and WP_034518822.1) or (WP_007690318.1 and WP_007696697.1 and WP_007702484.1 and WP_034518822.1).
- Acetoacetyl-ACP + 16 H+ + 5 Malonyl-[acyl-carrier protein] + 11 Nicotinamide adenine dinucleotide phosphate - reduced -> 5 Acyl carrier protein + 5 CO2 + 6 H2O + 11 Nicotinamide adenine dinucleotide phosphate + Cis-tetradec-7-enoyl-[acyl-carrier protein] (n-C14:1) in the cytosol. Fatty acid biosynthesis (n-C14:1), encoded by WP_007690318.1 and WP_007690319.1 and WP_007690321.1 and WP_007696697.1 and WP_007702484.1.
- Acetoacetyl-ACP + 20 H+ + 6 Malonyl-[acyl-carrier protein] + 14 Nicotinamide adenine dinucleotide phosphate - reduced -> 6 Acyl carrier protein + 6 CO2 + 7 H2O + 14 Nicotinamide adenine dinucleotide phosphate + Palmitoyl-ACP (n-C16:0ACP) in the cytosol. Fatty acid biosynthesis (n-C16:0), encoded by (WP_007690318.1 and WP_007690319.1 and WP_007690321.1 and WP_007702484.1) or (WP_007690318.1 and WP_007690319.1 and WP_007696697.1 and WP_007702484.1) or (WP_007690318.1 and WP_007690321.1 and WP_007702484.1 and WP_034518822.1) or (WP_007690318.1 and WP_007696697.1 and WP_007702484.1 and WP_034518822.1).
- Acetoacetyl-ACP + 19 H+ + 6 Malonyl-[acyl-carrier protein] + 13 Nicotinamide adenine dinucleotide phosphate - reduced -> 6 Acyl carrier protein + 6 CO2 + 7 H2O + Cis-hexadec-9-enoyl-[acyl-carrier protein] (n-C16:1) + 13 Nicotinamide adenine dinucleotide phosphate in the cytosol. Fatty acid biosynthesis (n-C16:1), encoded by WP_007690318.1 and WP_007690319.1 and WP_007690321.1 and WP_007696697.1 and WP_007702484.1.
- Acetoacetyl-ACP + 22 H+ + 7 Malonyl-[acyl-carrier protein] + 15 Nicotinamide adenine dinucleotide phosphate - reduced -> 7 Acyl carrier protein + 7 CO2 + 8 H2O + 15 Nicotinamide adenine dinucleotide phosphate + Cis-octadec-11-enoyl-[acyl-carrier protein] (n-C18:1) in the cytosol. Fatty acid biosynthesis (n-C18:1), encoded by WP_007690318.1 and WP_007690319.1 and WP_007690321.1 and WP_007696697.1 and WP_007702484.1 and WP_034518822.1.
- Dodecanoyl-ACP (n-C12:0ACP) + 2 H+ + Malonyl-[acyl-carrier protein] + Nicotinamide adenine dinucleotide phosphate - reduced -> (R)-3-Hydroxytetradecanoyl-[acyl-carrier protein] + Acyl carrier protein + CO2 + Nicotinamide adenine dinucleotide phosphate in the cytosol. 3-hydroxy-myristoyl-ACP synthesis, encoded by (WP_007690319.1 and WP_007702484.1) or (WP_007702484.1 and WP_034518822.1) or (WP_007702484.1 and WP_034520346.1 and WP_042475513.1) or (WP_034520346.1 and WP_042475513.1 and WP_042477401.1) or (WP_034520346.1 and WP_042475513.1 and WP_052365449.1).
- Acetyl-CoA + H+ + Malonyl-[acyl-carrier protein] -> Acetoacetyl-ACP + CO2 + Coenzyme A in the cytosol. Beta-ketoacyl-ACP synthase (2) (EC 2.3.1.180), encoded by WP_007692774.1 or WP_034518822.1 or (WP_034520346.1 and WP_042475513.1).
- H+ + Malonyl-[acyl-carrier protein] -> Acetyl-ACP + CO2 in the cytosol. Malonyl-ACP decarboxylase (EC 4.1.1.87), encoded by WP_007690319.1 or WP_007692774.1 or WP_034518822.1 or WP_042475513.1.
- 3-Oxododecanoyl-CoA + Coenzyme A -> Acetyl-CoA + Decanoyl-CoA (n-C10:0CoA) in the cytosol. Acetyl-CoA C-acyltransferase (decanoyl-CoA) (r) (EC 2.3.1.9), encoded by WP_034520215.1.
- H2O + 0.02 CDPdiacylglycerol (E coli) -> CMP + 2 H+ + 0.02 Phosphatidate (E.coli) in the cytosol. CDP-Diacylglycerol pyrophostatase (Ecoli), no gene assigned.
- CTP + H+ + 0.02 Phosphatidate (E.coli) <-> Diphosphate + 0.02 CDPdiacylglycerol (E coli) in the cytosol. CDP-Diacylglycerol synthetase (Ecoli), encoded by WP_042475563.1.
- 3-Oxododecanoyl-CoA + H+ + Nicotinamide adenine dinucleotide - reduced <-> (S)-3-Hydroxydodecanoyl-CoA + Nicotinamide adenine dinucleotide in the cytosol. 3-hydroxyacyl-CoA dehydrogenase (3-oxododecanoyl-CoA) (EC 1.1.1.35), encoded by WP_007693639.1 or WP_042476690.1 or WP_042476927.1.
- (S)-3-Hydroxydodecanoyl-CoA + Nicotinamide adenine dinucleotide -> 3-Oxododecanoyl-CoA + H+ + Nicotinamide adenine dinucleotide - reduced in the cytosol. 3-hydroxyacyl-CoA dehydrogenase (3-oxododecanoyl-CoA) (EC 1.1.1.35), encoded by WP_007695468.1.
- 3-Oxooctadecanoyl-CoA + H+ + Nicotinamide adenine dinucleotide - reduced <-> (S)-3-Hydroxyoctadecanoyl-CoA + Nicotinamide adenine dinucleotide in the cytosol. 3-hydroxyacyl-CoA dehydrogenase (3-oxooctadecanoyl-CoA), peroxisomal (EC 1.1.1.35), encoded by WP_007693639.1 or WP_042476690.1 or WP_042476927.1.
- (S)-3-Hydroxyoctadecanoyl-CoA + Nicotinamide adenine dinucleotide -> 3-Oxooctadecanoyl-CoA + H+ + Nicotinamide adenine dinucleotide - reduced in the cytosol. 3-hydroxyacyl-CoA dehydrogenase (3-oxooctadecanoyl-CoA) (EC 1.1.1.35), encoded by WP_007695468.1.